Histidine metabolism in Chitinilyticum litopenaei DSM 21440
Subsystem of EMBL GEMs Chitinilyticum litopenaei DSM 21440, a genome-scale metabolic model of Chitinilyticum litopenaei DSM 21440. It holds 10 reactions and 12 genes.
The model file names no subsystems; reactions are grouped by the subsystem or pathway that their identifiers have in BiGG, VMH, KEGG or MetaCyc, so a group may be only a fragment of its pathway.

- ATP + Alpha-D-Ribose 5-phosphate <-> AMP + H+ + 5-Phospho-alpha-D-ribose 1-diphosphate in the cytosol. Phosphoribosylpyrophosphate synthetase (EC 2.7.6.1), encoded by WP_028455028.1.
- ATP + 5-Phospho-alpha-D-ribose 1-diphosphate -> Diphosphate + 1-(5-Phosphoribosyl)-ATP in the cytosol. ATP phosphoribosyltransferase (EC 2.4.2.17), encoded by WP_028455211.1.
- H2O + 1-(5-Phosphoribosyl)-ATP -> H+ + Diphosphate + 1-(5-Phosphoribosyl)-AMP in the cytosol. Phosphoribosyl-ATP pyrophosphatase (EC 3.6.1.31), encoded by WP_028454979.1.
- H2O + 1-(5-Phosphoribosyl)-AMP -> 1-(5-Phosphoribosyl)-5-[(5-phosphoribosylamino)methylideneamino]imidazole-4-carboxamide in the cytosol. Phosphoribosyl-AMP cyclohydrolase (EC 3.5.4.19), encoded by WP_028454978.1.
- 1-(5-Phosphoribosyl)-5-[(5-phosphoribosylamino)methylideneamino]imidazole-4-carboxamide <-> 5-[(5-phospho-1-deoxyribulos-1-ylamino)methylideneamino]-1-(5-phosphoribosyl)imidazole-4-carboxamide in the cytosol. 1-(5-phosphoribosyl)-5-[(5-phosphoribosylamino)methylideneamino)imidazole-4-carboxamide isomerase (EC 5.3.1.16), encoded by WP_028454975.1.
- L-Glutamine + 5-[(5-phospho-1-deoxyribulos-1-ylamino)methylideneamino]-1-(5-phosphoribosyl)imidazole-4-carboxamide -> 5-Amino-1-(5-Phospho-D-ribosyl)imidazole-4-carboxamide + D-erythro-1-(Imidazol-4-yl)glycerol 3-phosphate + L-Glutamate + H+ in the cytosol. Imidazole-glycerol-3-phosphate synthase (EC 4.1.3.-), encoded by WP_028454974.1 and WP_028454976.1.
- D-erythro-1-(Imidazol-4-yl)glycerol 3-phosphate -> H2O + 3-(Imidazol-4-yl)-2-oxopropyl phosphate in the cytosol. Imidazoleglycerol-phosphate dehydratase (EC 4.2.1.19), encoded by WP_028454973.1.
- L-Glutamate + 3-(Imidazol-4-yl)-2-oxopropyl phosphate -> 2-Oxoglutarate + L-Histidinol phosphate in the cytosol. Histidinol-phosphate transaminase (EC 2.6.1.9), encoded by WP_028456579.1.
- H2O + L-Histidinol phosphate -> L-Histidinol + Phosphate in the cytosol. Histidinol-phosphatase (EC 3.1.3.15), encoded by WP_028454523.1 or WP_028456140.1.
- H2O + L-Histidinol + 2 NAD+ -> 3 H+ + L-Histidine + 2 NADH in the cytosol. Histidinol dehydrogenase (EC 1.1.1.23), encoded by WP_028455209.1.